guadinomine B biosynthesis in Chlorella ohadii
Subsystem of Chlorella Ohadii GEM (fayazsoleymani/c_ohadii_GEM), a genome-scale metabolic model of Chlorella ohadii. It holds 3 reactions and 4 genes.
The model file names no subsystems; reactions are grouped by the subsystem or pathway that their identifiers have in BiGG, VMH, KEGG or MetaCyc, so a group may be only a fragment of its pathway.

- 2-oxoglutarate [cytoplasm] + 6-dehydroguadinomine B [cytoplasm] + oxygen [cytoplasm] + 3.31335e-05 prot_KAI7846153.1 [0] -> CO2 [cytoplasm] + guadinomine B [cytoplasm] + succinate [cytoplasm]. 6-dehydroguadinomine B 6-hydroxylase, encoded by KAI7843361.1.
- Aminomalonyl-PCP + Guanidinoacetyl-PKS + 10 H+ + 8 NADPH + L-glutamate + 2 malonyl-CoA -> Loaded-GdnH + holo-Seryl-Carrier-Proteins + 8 NADP+ + 5 H2O + 2 CoA + 2-oxoglutarate + CO2 in the peroxisome. guadinomine polyketide synthase, encoded by KAI7836942.1.
- carbamoyl phosphate + ADP -> carbamate + ATP in the cytoplasm. carbamate kinase;carbamate phosphorylase, encoded by KAI7845224.1 or KAI7845346.1. KEGG R01395.

Genes: KAI7843361.1, KAI7836942.1, KAI7845224.1, KAI7845346.1